A KEGG organism pathway
Organism: Neomoorella carbonis (Prokaryotes > Bacteria > Clostridia > Neomoorella)
Derived from the reference map by orthology, which does not show that the pathway is active here.
Only part of this genome's gene assignments is listed here.

Reaction sequence 1:
1. alpha-D-Glucose => alpha-D-Glucose 6-phosphate. ATP + alpha-D-Glucose <=> ADP + alpha-D-Glucose 6-phosphate (R01786, EC 2.7.1.2). Catalysed by glucokinase: glcK_1 (MCACP_04620), glkA (MCACP_06880), glcK_2 (MCACP_08760).
2. alpha-D-Glucose 6-phosphate <=> D-Fructose 6-phosphate (R13199, EC 5.3.1.9). Catalysed by glucose-6-phosphate isomerase, archaeal: pgiA_1 (MCACP_05370), pgiA_2 (MCACP_23890).
3. D-Fructose 6-phosphate => D-Fructose 1,6-bisphosphate. ATP + D-Fructose 6-phosphate <=> ADP + D-Fructose 1,6-bisphosphate (R00756, EC 2.7.1.11). Catalysed by 6-phosphofructokinase 1: pfkA (MCACP_20650); ATP-dependent phosphofructokinase / diphosphate-dependent phosphofructokinase: pfp (MCACP_14280), pfkA2 (MCACP_19320).
4. D-Fructose 1,6-bisphosphate <=> Glycerone phosphate + D-Glyceraldehyde 3-phosphate (R01068, EC 4.1.2.13). Catalysed by fructose 1,6-bisphosphate aldolase/phosphatase: fbp (MCACP_25140); fructose-bisphosphate aldolase, class II: ydjI (MCACP_00260), fba (MCACP_27080).
5. Glycerone phosphate <=> D-Glyceraldehyde 3-phosphate. D-Glyceraldehyde 3-phosphate <=> Glycerone phosphate (R01015, EC 5.3.1.1). Catalysed by triosephosphate isomerase (TIM): tpiA (MCACP_02790).
6. D-Glyceraldehyde 3-phosphate <=> 3-Phospho-D-glyceroyl phosphate. D-Glyceraldehyde 3-phosphate + Orthophosphate + NAD+ <=> 3-Phospho-D-glyceroyl phosphate + NADH + H+ (R01061, EC 1.2.1.12). Catalysed by glyceraldehyde 3-phosphate dehydrogenase (phosphorylating): gap (MCACP_02770).
7. 3-Phospho-D-glyceroyl phosphate <=> 3-Phospho-D-glycerate. ATP + 3-Phospho-D-glycerate <=> ADP + 3-Phospho-D-glyceroyl phosphate (R01512, EC 2.7.2.3). Catalysed by phosphoglycerate kinase: pgk (MCACP_02780).
8. 3-Phospho-D-glycerate <=> 2-Phospho-D-glycerate. 2-Phospho-D-glycerate <=> 3-Phospho-D-glycerate (R01518, EC 5.4.2.12). Catalysed by 2,3-bisphosphoglycerate-independent phosphoglycerate mutase: gpmI (MCACP_02800).
9. 2-Phospho-D-glycerate <=> Phosphoenolpyruvate. 2-Phospho-D-glycerate <=> Phosphoenolpyruvate + H2O (R00658, EC 4.2.1.11). Catalysed by enolase 1/2/3: eno (MCACP_02810).
10. Phosphoenolpyruvate => Pyruvate. ATP + Pyruvate <=> ADP + Phosphoenolpyruvate (R00200, EC 2.7.1.40). Catalysed by pyruvate kinase: pyk (MCACP_20640).

Reaction sequence 2:
1. Oxaloacetate => Phosphoenolpyruvate. ATP + Oxaloacetate <=> ADP + Phosphoenolpyruvate + CO2 (R00341, EC 4.1.1.49). Catalysed by phosphoenolpyruvate carboxykinase (ATP): pckA (MCACP_20870).
2. Phosphoenolpyruvate <=> 2-Phospho-D-glycerate. Reaction R00658 (eno), as in step 9 of reaction sequence 1.
3. 2-Phospho-D-glycerate <=> 3-Phospho-D-glycerate. Reaction R01518 (gpmI), as in step 8 of reaction sequence 1.
4. 3-Phospho-D-glycerate <=> 3-Phospho-D-glyceroyl phosphate. Reaction R01512 (pgk), as in step 7 of reaction sequence 1.
5. 3-Phospho-D-glyceroyl phosphate <=> D-Glyceraldehyde 3-phosphate. Reaction R01061 (gap), as in step 6 of reaction sequence 1.
6. D-Glyceraldehyde 3-phosphate <=> Glycerone phosphate. Reaction R01015 (tpiA), as in step 5 of reaction sequence 1.
7. Glycerone phosphate + D-Glyceraldehyde 3-phosphate <=> D-Fructose 1,6-bisphosphate. Reaction R01068 (fbp, ydjI, fba), as in step 4 of reaction sequence 1.
8. D-Fructose 1,6-bisphosphate => D-Fructose 6-phosphate. D-Fructose 1,6-bisphosphate + H2O <=> D-Fructose 6-phosphate + Orthophosphate (R00762, EC 3.1.3.11). Catalysed by fructose 1,6-bisphosphate aldolase/phosphatase: fbp.

Further reactions:
- Pyruvate <=> Acetyl-CoA. 2 Reduced ferredoxin + Acetyl-CoA + CO2 + 2 H+ <=> 2 Oxidized ferredoxin + Pyruvate + CoA (R01196, EC 1.2.7.1, 1.2.7.11). Catalysed by pyruvate ferredoxin oxidoreductase alpha subunit: MCACP_21070, porA (MCACP_26210); pyruvate ferredoxin oxidoreductase beta subunit: MCACP_21060, MCACP_26200; pyruvate ferredoxin oxidoreductase delta subunit: MCACP_21080, MCACP_26220; pyruvate ferredoxin oxidoreductase gamma subunit: padE (MCACP_21090); 2-oxoglutarate/2-oxoacid ferredoxin oxidoreductase subunit alpha: korA (MCACP_00520); 2-oxoglutarate/2-oxoacid ferredoxin oxidoreductase subunit beta: korB (MCACP_00530); 2-oxoisovalerate/pyruvate ferredoxin oxidoreductase gamma subunit: porC_2 (MCACP_26190); pyruvate-ferredoxin/flavodoxin oxidoreductase: MCACP_00910.
- Enzyme N6-(dihydrolipoyl)lysine <=> Enzyme N6-(lipoyl)lysine. Enzyme N6-(dihydrolipoyl)lysine + NAD+ <=> Enzyme N6-(lipoyl)lysine + NADH + H+ (R07618, EC 1.8.1.4). Catalysed by dihydrolipoyl dehydrogenase: lpdG (MCACP_19570).
- beta-D-Glucose => beta-D-Glucose 6-phosphate. ATP + beta-D-Glucose <=> ADP + beta-D-Glucose 6-phosphate (R01600, EC 2.7.1.2). Catalysed by glucokinase: glcK_1, glkA, glcK_2.
- alpha-D-Glucose 6-phosphate <=> beta-D-Glucose 6-phosphate (R02739, EC 5.3.1.9). Catalysed by glucose-6-phosphate isomerase, archaeal: pgiA_1, pgiA_2.
- alpha-D-Glucose 6-phosphate <=> beta-D-Fructose 6-phosphate (R02740, EC 5.3.1.9). Catalysed by glucose-6-phosphate isomerase, archaeal: pgiA_1, pgiA_2.
- D-Fructose 6-phosphate <=> D-Fructose 1,6-bisphosphate. Diphosphate + D-Fructose 6-phosphate <=> Orthophosphate + D-Fructose 1,6-bisphosphate (R00764, EC 2.7.1.90). Catalysed by ATP-dependent phosphofructokinase / diphosphate-dependent phosphofructokinase: pfp, pfkA2.
- Pyruvate <=> Phosphoenolpyruvate. ATP + Pyruvate + Orthophosphate <=> AMP + Phosphoenolpyruvate + Diphosphate (R00206, EC 2.7.9.1). Catalysed by pyruvate, orthophosphate dikinase: ppdK (MCACP_06840).
- Acetate => Acetyl-CoA. ATP + Acetate + CoA <=> AMP + Diphosphate + Acetyl-CoA (R00235, EC 6.2.1.1). Catalysed by acetyl-CoA synthetase: acsA (MCACP_24360).
- (S)-Lactate <=> Pyruvate. (S)-Lactate + NAD+ <=> Pyruvate + NADH + H+ (R00703, EC 1.1.1.27). Catalysed by L-lactate dehydrogenase: ldh (MCACP_20060).
- D-Glucose 1-phosphate <=> alpha-D-Glucose 6-phosphate (R00959, EC 5.4.2.2). Catalysed by phosphomannomutase / phosphoglucomutase: algC_1 (MCACP_07600), algC_2 (MCACP_12060).

The pathway described above: Glycolysis / Gluconeogenesis - Neomoorella carbonis
KEGG pathway ncj00010
Class: Metabolism > Carbohydrate metabolism

Modules complete in this genome:
- Glycolysis, core module involving three-carbon compounds (M00002)
- Gluconeogenesis, oxaloacetate => fructose-6P (M00003)
- Glycolysis (Embden-Meyerhof pathway), glucose => pyruvate (M00001)
- Pyruvate oxidation, pyruvate => acetyl-CoA (M00307)
